purine deoxyribonucleosides degradation II in Globisporangium ultimum
Subsystem of 16bestgem Pythium ultimum, a genome-scale metabolic model of Globisporangium ultimum. It holds 3 reactions and 7 genes.

- 2'-deoxyadenosine + H2O + H+ → 2'-deoxyinosine + ammonium in the cytosol. adenosine deaminase, encoded by (PYU1_T006988) or (PYU1_T012731) or (PYU1_T014016) or (PYU1_T008448) or (PYU1_T007488) or (PYU1_T014042).
- 2'-deoxyinosine + phosphate ⇌ hypoxanthine + 2-deoxy-α-D-ribose 1-phosphate in the cytosol. Deoxyinosine:orthophosphate ribosyltransferase, encoded by PYU1_T008058.
- 2'-deoxyguanosine + phosphate ⇌ guanine + 2-deoxy-α-D-ribose 1-phosphate in the cytosol. Deoxyguanosine:orthophosphate ribosyltransferase, encoded by PYU1_T008058.

Genes: PYU1_T006988, PYU1_T012731, PYU1_T014016, PYU1_T008448, PYU1_T007488, PYU1_T014042, PYU1_T008058